Organism: Xylaria grammica. Proteins placed by automatic annotation (unreviewed entries).

Other members. Genes: EKO27_g2386 (A0A439DEB2)

Pathway: 7,8-dihydroneopterin triphosphate biosynthesis (cofactor biosynthesis) in Xylaria grammica.
